Spermidine biosynthesis in Rheinheimera pacifica

Class: Amine and polyamine biosynthesis. Proteins placed by automatic annotation (unreviewed entries).

Sub-pathway: spermidine from putrescine
Step 1 of 1: spermidine synthase (EC 2.5.1.16). Genes: speE (SAMN05660691_03136, A0A1H6N4F1)
  S-adenosyl 3-(methylsulfanyl)propylamine + putrescine = S-methyl-5'-thioadenosine + spermidine + H(+) [RHEA:12721]
